# Histidine metabolism - Candidatus Ornithobacterium hominis
KEGG pathway ohm00340
Organism: Candidatus Ornithobacterium hominis (Prokaryotes > Bacteria > Bacteroidota > Ornithobacterium)
Derived from the reference map by orthology, which does not show that the pathway is active here.
Only part of this genome's gene assignments is listed here.
Class: Metabolism > Amino acid metabolism

## Histidine degradation, histidine => N-formiminoglutamate => glutamate (module M00045, complete in this genome)
1) L-Histidine => Urocanate. L-Histidine <=> Urocanate + Ammonia (R01168, EC 4.3.1.3). Catalysed by histidine ammonia-lyase: hutH (MSHRCOH1_02160).
2) Urocanate => 4-Imidazolone-5-propanoate. Reaction R02914.
3) 4-Imidazolone-5-propanoate => N-Formimino-L-glutamate. 4-Imidazolone-5-propanoate + H2O <=> N-Formimino-L-glutamate (R02288, EC 3.5.2.7). Catalysed by imidazolonepropionase: hutI (MSHRCOH1_02155).
4) N-Formimino-L-glutamate => N-Formyl-L-glutamate. Reaction R02286.
5) N-Formyl-L-glutamate => L-Glutamate. Reaction R00525.
  Alternative to steps 4-5: N-Formimino-L-glutamate => L-Glutamate. N-Formimino-L-glutamate + H2O <=> L-Glutamate + Formamide (R02285, EC 3.5.3.8). Catalysed by formiminoglutamase: hutG (MSHRCOH1_06985).

## Modules complete in this genome
  Histidine degradation, histidine => N-formiminoglutamate => glutamate (M00045)
